Pathway: Selenocompound metabolism - Thiomicrospira aerophila
KEGG pathway tao00450
Organism: Thiomicrospira aerophila (Prokaryotes > Bacteria > other Gammaproteobacteria > Thiomicrospira)
The steps and any description are KEGG's general ones. This genome's genes are matched to them by orthology.
Class: Metabolism > Metabolism of other amino acids

## Reactions
- L-Selenocysteine => L-Alanine + Hydrogen selenide. L-Selenocysteine + Reduced acceptor <=> Hydrogen selenide + L-Alanine + Acceptor (R03599, EC 4.4.1.16). Catalysed by cysteine desulfurase / selenocysteine lyase: THIAE_01175.
- Hydrogen selenide => Selenophosphoric acid. ATP + Hydrogen selenide + H2O <=> AMP + Selenophosphoric acid + Orthophosphate (R03595, EC 2.7.9.3). Catalysed by selenide, water dikinase: THIAE_02015.
- L-Selenocystathionine => Selenohomocysteine. L-Selenocystathionine + H2O <=> Selenohomocysteine + Ammonia + Pyruvate (R04941, EC 4.4.1.13). Catalysed by cysteine-S-conjugate beta-lyase: THIAE_00180.
- Selenohomocysteine => L-Selenomethionine. Selenohomocysteine + 5-Methyltetrahydropteroyltri-L-glutamate <=> L-Selenomethionine + Tetrahydropteroyltri-L-glutamate (R09365, EC 2.1.1.13, 2.1.1.14). Catalysed by 5-methyltetrahydrofolate--homocysteine methyltransferase: metH (THIAE_00295); 5-methyltetrahydropteroyltriglutamate--homocysteine methyltransferase: THIAE_08175.
- L-Selenomethionine => Selenomethionyl-tRNA(Met). ATP + L-Selenomethionine + tRNA(Met) <=> AMP + Diphosphate + Selenomethionyl-tRNA(Met) (R04773, EC 6.1.1.10). Catalysed by methionyl-tRNA synthetase: metG (THIAE_06645).
- Selenite => Hydrogen selenide. Hydrogen selenide + 3 NADP+ + 3 H2O <=> Selenite + 3 NADPH + 5 H+ (R03596, EC 1.8.1.9). Catalysed by thioredoxin reductase (NADPH): THIAE_03945.
- Methylselenic acid => Methaneselenol. 2 NADPH + 2 H+ + Methylselenic acid <=> 2 NADP+ + 2 H2O + Methaneselenol (R09372, EC 1.8.1.9). Catalysed by thioredoxin reductase (NADPH): THIAE_03945.

## Compounds on the reference map, across all species
Protein; L-Alanine; Hydrogen selenide; Dimethyl selenide; Selenophosphoric acid; L-Selenomethionine; Selenomethionyl-tRNA(Met); Selenite; Adenylyl selenate; L-Selenocysteine; Se-Methyl-L-selenocysteine; Se-Methylselenomethionine; gamma-Glutamyl-Se-methylselenocysteine; Selenate; Selenohomocysteine; L-Selenocystathionine; Methaneselenol; L-Seryl-tRNA(Sec); L-Selenocysteinyl-tRNA(Sec); O-Phosphoseryl-tRNA(Sec); Selenodiglutathione; Glutathioselenol; Trimethylselenonium; 1-Methylseleno-N-acetyl-D-galactosamine; Methylselenic acid; Methylselenopyruvate; Methylselenocysteine Se-oxide
